Hydrolases: acting on ester bonds (EC 3.1) in the metabolic network seed_Seed100226_1 of Streptomyces coelicolor (strain ATCC BAA-471 / A3(2) / M145)

- L-Histidinol-phosphate phosphohydrolase (rxn02160): L-histidinol phosphate + H2O => L-histidinol + phosphate [cytoplasm]. Genes: peg.5163. EC 3.1.3.15
- Lysophospholipase L1 (2-acylglycerophosphotidate, n-C12:0) (periplasm) (rxn08796): 1-dodecanoyl-sn-glycerol 3-phosphate + H2O <=> sn-glycerol 3-phosphate + H(+) + dodecanoate [cytoplasm]. Genes: peg.6901. EC 3.1.1.5
- Lysophospholipase L1 (2-acylglycerophosphotidate, n-C14:0) (periplasm) (rxn08797): sn-glycerol 3-phosphate + H(+) + tetradecanoate <=> 1-tetradecanoyl-sn-glycerol 3-phosphate + H2O [cytoplasm]. Genes: peg.6901. EC 3.1.1.5
- Lysophospholipase L1 (2-acylglycerophosphotidate, n-C18:0) (periplasm) (rxn08801): sn-glycerol 3-phosphate + H(+) + octadecanoate <=> 1-octadecanoyl-sn-glycero-3-phosphate + H2O [cytoplasm]. Genes: peg.6901. EC 3.1.1.5
- Lysophospholipase L1 (2-acylglycerophosphoglycerol, n-C12:0) (periplasm) (rxn08810): sn-glycero-3-phospho-(1'-rac-glycerol) + 2 H(+) + dodecanoate <=> 1-dodecanoyl-sn-glycero-3-phospho-(1'-sn-glycerol) + H2O [cytoplasm]. Genes: peg.6901. EC 3.1.1.5
- Lysophospholipase L2 (2-acylglycerophosphotidate, n-C12:0) (rxn08817): sn-glycerol 3-phosphate + dodecanoate <=> 2-dodecanoyl-sn-glycerol 3-phosphate + H2O [cytoplasm]. Genes: peg.6901. EC 3.1.1.5
- Lysophospholipase L2 (2-acylglycerophosphotidate, n-C14:0) (rxn08818): sn-glycerol 3-phosphate + tetradecanoate <=> 2-tetradecanoyl-sn-glycerol 3-phosphate + H2O [cytoplasm]. Genes: peg.6901. EC 3.1.1.5
- Lysophospholipase L2 (2-acylglycerophosphotidate, n-C16:0) (rxn08820): hexadecanoate + sn-glycerol 3-phosphate + 3 H(+) <=> 2-hexadecanoyl-sn-glycerol 3-phosphate + H2O [cytoplasm]. Genes: peg.6901. EC 3.1.1.5
- Lysophospholipase L2 (2-acylglycerophosphotidate, n-C18:0) (rxn08822): sn-glycerol 3-phosphate + 3 H(+) + octadecanoate <=> 2-octadecanoyl-sn-glycerol 3-phosphate + H2O [cytoplasm]. Genes: peg.6901. EC 3.1.1.5
- 2'-Deoxyuridine 5'-monophosphate phosphohydrolase (rxn01521): dUMP + H2O => 2'-deoxyuridine + phosphate [cytoplasm]. Genes: peg.4108. EC 3.1.3.5, 3.1.3.89, 3.1.3.2
- 2'-Deoxycytidine 5'-monophosphate phosphohydrolase (rxn01218): dCMP + H2O => 2'-deoxycytidine + phosphate [cytoplasm]. Genes: peg.4108. EC 3.1.3.5, 3.1.3.89, 3.1.3.2
- Thymidylate 5'-phosphohydrolase (rxn01145): dTMP + H2O => thymidine + phosphate [cytoplasm]. Genes: peg.4108. EC 3.1.3.5, 3.1.3.89
- 2'-Deoxyadenosine 5'-monophosphate phosphohydrolase (rxn01507): dAMP + H2O => 2'-deoxyadenosine + phosphate [cytoplasm]. Genes: peg.4108. EC 3.1.3.5, 3.1.3.89, 3.1.3.2
- dGTP triphosphohydrolase (rxn01352): H(+) + triphosphate + 2'-deoxyguanosine <=> dGTP + H2O [cytoplasm]. Genes: peg.2435. EC 3.1.5.1
- 4-carboxymethylbut-3-en-4-olide enol-lactonohydrolase (rxn02144): (4,5-dihydro-5-oxofuran-2-yl)-acetate + H2O => H(+) + 3-oxoadipate [cytoplasm]. Genes: peg.6281. EC 3.1.1.24
- R04594 (rxn03150): alpha-ribazole 5'-phosphate + H2O => alpha-ribazole + phosphate [cytoplasm]. EC 3.1.3.73
- 4-Nitrophenyl phosphate phosphohydrolase (rxn02166): 4-nitrophenyl phosphate + H2O => H(+) + 4-nitrophenol + phosphate [cytoplasm]. Genes: peg.300. EC 3.1.3.41, 3.1.3.1
- Lysophospholipase L1 (2-acylglycerophosphotidate, n-C14:1) (periplasm) (rxn08798): sn-glycerol 3-phosphate + tetradecenoic acid <=> 1-(7Z-tetradecenoyl)-sn-glycero-3-phosphate(2-) + H2O [cytoplasm]. Genes: peg.6901. EC 3.1.1.5
- Lysophospholipase L1 (2-acylglycerophosphotidate, n-C16:1) (periplasm) (rxn08800): sn-glycerol 3-phosphate + hexadecenoate <=> 1-hexadec-9-enoyl-sn-glycerol 3-phosphate + H2O [cytoplasm]. Genes: peg.6901. EC 3.1.1.5
- Lysophospholipase L1 (2-acylglycerophosphotidate, n-C18:1) (periplasm) (rxn08802): sn-glycerol 3-phosphate + octadecenoate <=> 1-octadec-11-enoyl-sn-glycerol 3-phosphate + H2O [cytoplasm]. Genes: peg.6901. EC 3.1.1.5
- Lysophospholipase L1 (2-acylglycerophosphoethanolamine, n-C12:0) (periplasm) (rxn08803): sn-glycero-3-phosphoethanolamine + dodecanoate <=> 1-Acyl-sn-glycero-3-phosphoethanolamine dodecanoyl + H2O [cytoplasm]. Genes: peg.6901. EC 3.1.1.5
- Lysophospholipase L1 (2-acylglycerophosphoethanolamine, n-C14:0) (periplasm) (rxn08804): sn-glycero-3-phosphoethanolamine + tetradecanoate <=> 1-Acyl-sn-glycero-3-phosphoethanolamine tetradecanoyl + H2O [cytoplasm]. Genes: peg.6901. EC 3.1.1.5
- Lysophospholipase L1 (2-acylglycerophosphoethanolamine, n-C14:1) (periplasm) (rxn08805): sn-glycero-3-phosphoethanolamine + tetradecenoic acid <=> 1-Acyl-sn-glycero-3-phosphoethanolamine tetradec-7-enoyl + H2O [cytoplasm]. Genes: peg.6901. EC 3.1.1.5
- Lysophospholipase L1 (2-acylglycerophosphoethanolamine, n-C16:0) (periplasm) (rxn08806): hexadecanoate + sn-glycero-3-phosphoethanolamine <=> 1-Acyl-sn-glycero-3-phosphoethanolamine hexadecanoyl + H2O [cytoplasm]. Genes: peg.6901. EC 3.1.1.5
- Lysophospholipase L1 (2-acylglycerophosphoethanolamine, n-C16:1) (periplasm) (rxn08807): sn-glycero-3-phosphoethanolamine + hexadecenoate <=> 1-Acyl-sn-glycero-3-phosphoethanolamine hexadec-9-enoyl + H2O [cytoplasm]. Genes: peg.6901. EC 3.1.1.5
- Lysophospholipase L1 (2-acylglycerophosphoethanolamine, n-C18:0) (periplasm) (rxn08808): L-2-Lysophosphatidylethanolamine + H2O => sn-glycero-3-phosphoethanolamine + octadecanoate [cytoplasm]. Genes: peg.6901. EC 3.1.1.5
- Lysophospholipase L1 (2-acylglycerophosphoethanolamine, n-C18:1) (periplasm) (rxn08809): sn-glycero-3-phosphoethanolamine + octadecenoate <=> L-2-Lysophosphatidylethanolamine + H2O [cytoplasm]. Genes: peg.6901. EC 3.1.1.5
- Lysophospholipase L1 (2-acylglycerophosphoglycerol, n-C14:0) (periplasm) (rxn08811): sn-glycero-3-phospho-(1'-rac-glycerol) + tetradecanoate <=> 1-Acyl-sn-glycero-3-phosphoglycerol tetradecanoyl + H2O [cytoplasm]. Genes: peg.6901. EC 3.1.1.5
- Lysophospholipase L1 (2-acylglycerophosphoglycerol, n-C14:1) (periplasm) (rxn08812): sn-glycero-3-phospho-(1'-rac-glycerol) + tetradecenoic acid <=> 1-Acyl-sn-glycero-3-phosphoglycerol tetradec-7-enoyl + H2O [cytoplasm]. Genes: peg.6901. EC 3.1.1.5
- Lysophospholipase L1 (2-acylglycerophosphoglycerol, n-C16:0) (periplasm) (rxn08813): hexadecanoate + sn-glycero-3-phospho-(1'-rac-glycerol) <=> 1-Acyl-sn-glycero-3-phosphoglycerol hexadecanoyl + H2O [cytoplasm]. Genes: peg.6901. EC 3.1.1.5
- Lysophospholipase L1 (2-acylglycerophosphoglycerol, n-C16:1) (periplasm) (rxn08814): sn-glycero-3-phospho-(1'-rac-glycerol) + hexadecenoate <=> 1-Acyl-sn-glycero-3-phosphoglycerol hexadec-9-enoyl + H2O [cytoplasm]. Genes: peg.6901. EC 3.1.1.5
- Lysophospholipase L1 (2-acylglycerophosphoglycerol, n-C18:0) (periplasm) (rxn08815): sn-glycero-3-phospho-(1'-rac-glycerol) + octadecanoate <=> 1-Acyl-sn-glycero-3-phosphoglycerol octadecanoyl + H2O [cytoplasm]. Genes: peg.6901. EC 3.1.1.5
- Lysophospholipase L1 (2-acylglycerophosphoglycerol, n-C18:1) (periplasm) (rxn08816): sn-glycero-3-phospho-(1'-rac-glycerol) + octadecenoate <=> 1-Acyl-sn-glycero-3-phosphoglycerol octadec-11-enoyl + H2O [cytoplasm]. Genes: peg.6901. EC 3.1.1.5
- Lysophospholipase L2 (2-acylglycerophosphotidate, n-C14:1) (rxn08819): sn-glycerol 3-phosphate + tetradecenoic acid <=> 2-tetradec-7-enoyl-sn-glycerol 3-phosphate + H2O [cytoplasm]. Genes: peg.6901. EC 3.1.1.5
- Lysophospholipase L2 (2-acylglycerophosphotidate, n-C16:1) (rxn08821): sn-glycerol 3-phosphate + hexadecenoate <=> 2-hexadec-9-enoyl-sn-glycerol 3-phosphate + H2O [cytoplasm]. Genes: peg.6901. EC 3.1.1.5
- Lysophospholipase L2 (2-acylglycerophosphotidate, n-C18:1) (rxn08823): sn-glycerol 3-phosphate + octadecenoate <=> 2-octadec-11-enoyl-sn-glycerol 3-phosphate + H2O [cytoplasm]. Genes: peg.6901. EC 3.1.1.5
- Lysophospholipase L2 (2-acylglycerophosphoethanolamine, n-C12:0) (rxn08838): sn-glycero-3-phosphoethanolamine + dodecanoate <=> 2-Acyl-sn-glycero-3-phosphoethanolamine dodecanoyl + H2O [cytoplasm]. Genes: peg.6901. EC 3.1.1.5
- Lysophospholipase L2 (2-acylglycerophosphoethanolamine, n-C14:0) (rxn08839): sn-glycero-3-phosphoethanolamine + tetradecanoate <=> 2-Acyl-sn-glycero-3-phosphoethanolamine tetradecanoyl + H2O [cytoplasm]. Genes: peg.6901. EC 3.1.1.5
- Lysophospholipase L2 (2-acylglycerophosphoethanolamine, n-C14:1) (rxn08840): sn-glycero-3-phosphoethanolamine + tetradecenoic acid <=> 2-Acyl-sn-glycero-3-phosphoethanolamine tetradec-7-enoyl + H2O [cytoplasm]. Genes: peg.6901. EC 3.1.1.5
- Lysophospholipase L2 (2-acylglycerophosphoethanolamine, n-C16:1) (rxn08842): sn-glycero-3-phosphoethanolamine + hexadecenoate <=> 2-Acyl-sn-glycero-3-phosphoethanolamine hexadec-9-enoyl + H2O [cytoplasm]. Genes: peg.6901. EC 3.1.1.5
- Lysophospholipase L2 (2-acylglycerophosphoethanolamine, n-C18:1) (rxn08844): sn-glycero-3-phosphoethanolamine + octadecenoate <=> 2-Acyl-sn-glycero-3-phosphoethanolamine octadec-11-enoyl + H2O [cytoplasm]. Genes: peg.6901. EC 3.1.1.5
- Lysophospholipase L2 (2-acylglycerophosphoglycerol, n-C12:0) (rxn08845): sn-glycero-3-phospho-(1'-rac-glycerol) + dodecanoate <=> 2-Acyl-sn-glycero-3-phosphoglycerol dodecanoyl + H2O [cytoplasm]. Genes: peg.6901. EC 3.1.1.5
- Lysophospholipase L2 (2-acylglycerophosphoglycerol, n-C14:0) (rxn08846): sn-glycero-3-phospho-(1'-rac-glycerol) + tetradecanoate <=> 2-Acyl-sn-glycero-3-phosphoglycerol tetradecanoyl + H2O [cytoplasm]. Genes: peg.6901. EC 3.1.1.5
- Lysophospholipase L2 (2-acylglycerophosphoglycerol, n-C14:1) (rxn08847): sn-glycero-3-phospho-(1'-rac-glycerol) + tetradecenoic acid <=> 2-Acyl-sn-glycero-3-phosphoglycerol tetradec-7-enoyl + H2O [cytoplasm]. Genes: peg.6901. EC 3.1.1.5
- Lysophospholipase L2 (2-acylglycerophosphoglycerol, n-C16:0) (rxn08848): hexadecanoate + sn-glycero-3-phospho-(1'-rac-glycerol) <=> 2-Acyl-sn-glycero-3-phosphoglycerol hexadecanoyl + H2O [cytoplasm]. Genes: peg.6901. EC 3.1.1.5
- Lysophospholipase L2 (2-acylglycerophosphoglycerol, n-C16:1) (rxn08849): sn-glycero-3-phospho-(1'-rac-glycerol) + hexadecenoate <=> 2-Acyl-sn-glycero-3-phosphoglycerol hexadec-9-enoyl + H2O [cytoplasm]. Genes: peg.6901. EC 3.1.1.5
- Lysophospholipase L2 (2-acylglycerophosphoglycerol, n-C18:0) (rxn08850): sn-glycero-3-phospho-(1'-rac-glycerol) + octadecanoate <=> 2-Acyl-sn-glycero-3-phosphoglycerol octadecanoyl + H2O [cytoplasm]. Genes: peg.6901. EC 3.1.1.5
- Lysophospholipase L2 (2-acylglycerophosphoglycerol, n-C18:1) (rxn08851): sn-glycero-3-phospho-(1'-rac-glycerol) + octadecenoate <=> 2-Acyl-sn-glycero-3-phosphoglycerol octadec-11-enoyl + H2O [cytoplasm]. Genes: peg.6901. EC 3.1.1.5
- isoheptadecanoyl-phosphatidic acid phosphatase (rxn10238): 1,2-diisoheptadecanoyl-sn-glycerol 3-phosphate + H2O => 1,2-Diisoheptadecanoyl-sn-glycerol + phosphate [cytoplasm]. EC 3.1.3.4
- anteisoheptadecanoyl-phosphatidic acid phosphatase (rxn10239): 1,2-dianteisoheptadecanoyl-sn-glycerol 3-phosphate + H2O => 1,2-Dianteisoheptadecanoyl-sn-glycerol + phosphate [cytoplasm]. EC 3.1.3.4
- Lysophospholipase L1 (2-acylglycerophosphotidate, n-C16:0) (periplasm) (rxn08799): hexadecanoate + sn-glycerol 3-phosphate <=> 1-hexadecanoyl-sn-glycerol 3-phosphate + H2O [cytoplasm]. Genes: peg.6901. EC 3.1.1.5
- Lysophospholipase L2 (2-acylglycerophosphoethanolamine, n-C16:0) (rxn08841): hexadecanoate + sn-glycero-3-phosphoethanolamine + H(+) <=> 2-hexadecanoyl-sn-glycero-3-phosphoethanolamine + H2O [cytoplasm]. Genes: peg.6901. EC 3.1.1.5
- Lysophospholipase L2 (2-acylglycerophosphoethanolamine, n-C18:0) (rxn08843): sn-glycero-3-phosphoethanolamine + H(+) + octadecanoate <=> 2-octadecanoyl-sn-glycero-3-phosphoethanolamine zwitterion + H2O [cytoplasm]. Genes: peg.6901. EC 3.1.1.5
- 2'-Deoxyguanosine 5'-monophosphate phosphohydrolase (rxn01445): dGMP + H2O => 2'-deoxyguanosine + phosphate [cytoplasm]. Genes: peg.4108. EC 3.1.3.5, 3.1.3.89, 3.1.3.2
- 2',3'-Cyclic GMP 3'-nucleotidohydrolase (rxn03483): 2',3'-cyclophospho-GMP + H2O => H(+) + 3'-GMP [cytoplasm]. Genes: peg.1981. EC 3.1.4.16
- [Acyl-carrier-protein] 4'-pantetheine-phosphohydrolase (rxn06022): Apoprotein [acyl carrier protein] + (R)-4'-phosphopantetheine <=> ACP + H2O [cytoplasm]. EC 3.1.4.14
- Guanosine 5'-monophosphate phosphohydrolase (rxn00913): GMP + H2O => guanosine + phosphate [cytoplasm]. Genes: peg.4108. EC 3.1.3.5, 3.1.3.2
- Nicotinamide ribonucleotide phosphohydrolase (rxn01670): beta-nicotinamide D-ribonucleotide + H2O => beta-nicotinamide D-riboside + phosphate [cytoplasm]. Genes: peg.4108. EC 3.1.3.5
- Nicotinate D-ribonucleotide phosphohydrolase (rxn02400): nicotinate beta-D-ribonucleotide + H2O => beta-D-ribosylnicotinate + phosphate [cytoplasm]. Genes: peg.4108. EC 3.1.3.5
- Xanthosine 5'-phosphate phosphohydrolase (rxn01961): XMP + H2O => xanthosine + phosphate [cytoplasm]. Genes: peg.4108. EC 3.1.3.5
- Inosine 5'-monophosphate phosphohydrolase (rxn00831): IMP + H2O => inosine + phosphate [cytoplasm]. Genes: peg.4108. EC 3.1.3.5, 3.1.3.99
- Uridine 5'-monophosphate phosphohydrolase (rxn00708): UMP + H2O => uridine + phosphate [cytoplasm]. Genes: peg.4108. EC 3.1.3.5, 3.1.3.2, 3.1.3.91
- Adenosine 5'-monophosphate phosphohydrolase (rxn00132): AMP + H2O => adenosine + phosphate [cytoplasm]. Genes: peg.4108. EC 3.1.3.5, 3.1.3.2
- 6-Phospho-D-glucono-1,5-lactone lactonohydrolase (rxn01476): 6-phospho-D-glucono-1,5-lactone + H2O <=> 6-phospho-D-gluconate + H(+) [cytoplasm]. Genes: peg.1906. EC 3.1.1.31
- guanosine-3',5'-bis(diphosphate) 3'-diphosphohydrolase (rxn00242): guanosine 3',5'-bis(diphosphate) + H2O => GDP + diphosphate + H(+) [cytoplasm]. Genes: peg.2588. EC 3.1.7.2
- 2',3'-Cyclic AMP 3'-nucleotidohydrolase (rxn02521): 2',3'-cyclophospho-AMP + H2O => 3'-AMP + H(+) [cytoplasm]. Genes: peg.1981. EC 3.1.4.16
- 2',3'-Cyclic UMP 3'-nucleotidohydrolase (rxn02522): 2',3'-cyclophospho-UMP + H2O => 3'-UMP + H(+) [cytoplasm]. Genes: peg.1981. EC 3.1.4.16
- sn-Glycero-3-phosphocholine glycerophosphohydrolase (rxn00758): sn-glycerol 3-phosphate + H(+) + choline <=> sn-glycerol 3-phosphocholine + H2O [cytoplasm]. Genes: peg.1057 or peg.1386 or peg.1532 or peg.1935 or peg.3933 or peg.5610 or peg.7481. EC 3.1.4.46, 3.1.4.2
- Glycerophosphodiester phosphodiesterase (rxn08669): sn-glycero-3-phospho-(1'-rac-glycerol) + H2O <=> sn-glycerol 3-phosphate + H(+) + glycerol [cytoplasm]. Genes: peg.1057 or peg.1386 or peg.1532 or peg.1935 or peg.3933 or peg.5610 or peg.7481. EC 3.1.4.46
- D-O-Phosphoserine phosphohydrolase (rxn02046): O-phospho-D-serine + H2O => D-serine + phosphate [cytoplasm]. Genes: peg.7255. EC 3.1.3.3
- 1D-myo-Inositol 1-phosphate phosphohydrolase (rxn00881): 1D-myo-inositol 1-phosphate + H2O => myo-inositol + phosphate [cytoplasm]. Genes: peg.5809. EC 3.1.3.25
- 1D-myo-Inositol 4-phosphate phosphohydrolase (rxn00882): 1D-myo-inositol 4-phosphate + H2O => myo-inositol + phosphate [cytoplasm]. Genes: peg.5809. EC 3.1.3.25
- 1D-myo-Inositol 3-phosphate phosphohydrolase (rxn00883): 1D-myo-inositol 3-phosphate + H2O => myo-inositol + phosphate [cytoplasm]. Genes: peg.5809. EC 3.1.3.25
- D-Glucono-1,5-lactone lactonohydrolase (rxn01107): D-gluconate + H(+) <=> D-glucono-1,5-lactone + H2O [cytoplasm]. Genes: peg.495 or peg.2404. EC 3.1.1.17
- sn-Glycero-3-phosphoethanolamine glycerophosphohydrolase (rxn01073): sn-glycero-3-phosphoethanolamine + H2O <=> sn-glycerol 3-phosphate + H(+) + ethanolamine [cytoplasm]. Genes: peg.1057 or peg.1386 or peg.1532 or peg.1935 or peg.3933 or peg.5610 or peg.7481. EC 3.1.4.2, 3.1.4.46
- Trehalose-6-phosphate phosphohydrolase (rxn02004): alpha,alpha-trehalose 6-phosphate + H2O => alpha,alpha-trehalose + phosphate [cytoplasm]. Genes: peg.4244. EC 3.1.3.12
- D-Fructose-1,6-bisphosphate 1-phosphohydrolase (rxn00549): beta-D-fructose 1,6-bisphosphate + H2O => beta-D-fructose 6-phosphate + phosphate [cytoplasm]. Genes: peg.5002. EC 3.1.3.11
- 2-Amino-4-hydroxy-6-(erythro-1,2,3-trihydroxypropyl) dihydropteridine triphosphate phosphohydrolase (alkaline optimum) (rxn03167): 7,8-Dihydroneopterin 3'-triphosphate + 3 H2O => Dihydroneopterin + 3 H(+) + 3 phosphate [cytoplasm]. Genes: peg.300. EC 3.1.3.1
- O-phospho-L-serine phosphohydrolase (rxn00420): O-phospho-L-serine + H2O => L-serine + phosphate [cytoplasm]. Genes: peg.3282 or peg.1775 or peg.3515 or peg.7255. EC 3.1.3.3
- Cytidine-5'-monophosphate phosphohydrolase (rxn00363): CMP + H2O => cytidine + phosphate [cytoplasm]. Genes: peg.4108. EC 3.1.3.5, 3.1.3.91, 3.1.3.2
- R07280 (rxn05039): 5-Amino-6--5-phosphoribitylaminouracil + H2O => 4--1-D-Ribitylamino-5-aminouracil + phosphate [cytoplasm]. EC 3.1.3.104
- 2',3'-Cyclic CMP 3'-nucleotidohydrolase (rxn02762): 2',3'-cyclophospho-CMP + H2O => H(+) + 3'-CMP [cytoplasm]. Genes: peg.1981. EC 3.1.4.16
- Glycerone phosphate phosphohydrolase (rxn00743): dihydroxyacetone phosphate + H2O => dihydroxyacetone + phosphate [cytoplasm]. Genes: peg.300. EC 3.1.3.1
